Nitrogen metabolism in unclassified Blautia (metagenomic species pangenome msp_0489)
Subsystem of Gut microbiome atlas model msp_0489, a genome-scale metabolic model of unclassified Blautia (metagenomic species pangenome msp_0489). It holds 4 reactions.
The model file names no subsystems; reactions are grouped by the subsystem or pathway that their identifiers have in BiGG, VMH, KEGG or MetaCyc, so a group may be only a fragment of its pathway.

- NADH + 2 H+ + Hydroxylamine => H2O + NAD + NH3 in the cytosol. Ammonia:(acceptor) oxidoreductase (EC 1.7.1.10, 1.7.99.1), no gene assigned.
- ADP + Carbamoylphosphate => ATP + H+ + Carbamate in the cytosol. ATP:carbamate phosphotransferase (EC 2.7.2.2), no gene assigned.
- 16 H2O + 16 ATP + N2 + 8 Reducedferredoxin <=> 16 ADP + 16 Phosphate + 2 NH3 + 6 H+ + 8 Oxidizedferredoxin + H2 in the cytosol. reduced ferredoxin:dinitrogen oxidoreductase (ATP-hydrolysing) (EC 1.18.6.1), no gene assigned.
- O2 + FMNH2 + Ethylnitronate => H2O + FMN + Acetaldehyde + Nitrite in the cytosol. ethylnitronate:oxygen 2-oxidoreductase (nitrite-forming) (EC 1.13.12.16), no gene assigned.